MapMan bin: RNA biosynthesis > RNA polymerase III-dependent transcription > TFIIIb transcription factor complex > component *(BRF)
Species: Solanum tuberosum
Database: MapMan bin assignment (Mercator4 v7, UniTato)
Identifier: 14.4.3.1
Parent bin: RNA biosynthesis > RNA polymerase III-dependent transcription > TFIIIb transcription factor complex

Genes assigned to this bin (2):
- Soltu.DM.01G030060
- Soltu.DM.01G002340
